# Acarbose and validamycin biosynthesis - Sphingomonas sabuli
KEGG pathway ssau00525
Organism: Sphingomonas sabuli (Prokaryotes > Bacteria > Alphaproteobacteria > Sphingomonas)
Projected from a reference pathway through KEGG orthologs, so not all of it need apply to this organism.
Only part of this genome's gene assignments is listed here.
Class: Metabolism > Biosynthesis of other secondary metabolites

Reactions
D-Glucose 1-phosphate => dTDP-glucose. dTTP + D-Glucose 1-phosphate <=> Diphosphate + dTDP-glucose (R02328, EC 2.7.7.24). Catalysed by glucose-1-phosphate thymidylyltransferase: rfbA (H8M03_05675).
dTDP-glucose => dTDP-4-oxo-6-deoxy-D-glucose. dTDP-glucose <=> dTDP-4-oxo-6-deoxy-D-glucose + H2O (R06513, EC 4.2.1.46). Catalysed by dTDP-glucose 4,6-dehydratase: rfbB (H8M03_05665).
